Organism: Eragrostis curvula
Source: MapMan bin assignment (PLAZA 5.0)

Genes assigned to this bin (1):
- EJB05_45904

MapMan bin: Cell cycle organisation > DNA replication > preinitiation > origin recognition complex > component ORC1
Identifier: 13.2.1.1.1
Parent bin: Cell cycle organisation > DNA replication > preinitiation > origin recognition complex
